# RNA polymerase - Fibrobacter succinogenes
KEGG pathway fsc03020
Organism: Fibrobacter succinogenes (Prokaryotes > Bacteria > Fibrobacterota > Fibrobacter)
Projected from a reference pathway through KEGG orthologs, so not all of it need apply to this organism.
Only part of this genome's gene assignments is listed here.
Class: Genetic Information Processing > Transcription

[Genes]
- rpoB (FSU_1734): DNA-directed RNA polymerase, beta subunit [K03043; EC 2.7.7.6]
- rpoC_1 (FSU_1450): DNA-directed RNA polymerase, beta' subunit [K03046; EC 2.7.7.6]
- rpoC_2 (FSU_1733): DNA-directed RNA polymerase, beta' subunit [K03046; EC 2.7.7.6]
